4-hydroxyphenylpyruvate biosynthesis

Organism: Ricinus communis
Source: CastorbeanCyc enzyme list, placed on PMN pathways by enzyme name (computationally predicted pathway/genome database)

Reaction steps:
1. L-tyrosine + 2-oxoglutarate <=> 3-(4-hydroxyphenyl)pyruvate + L-glutamate (EC 2.6.1.1, 2.6.1.57, 2.6.1.5, 2.6.1.27; TYROSINE-AMINOTRANSFERASE-RXN)
   enzyme: tyrosine aminotransferase, encoded by 29983.T000043, 29983.T000044, 30147.T000438, 29705.T000035, 29841.T000020, 27504.T000014
   enzyme: aromatic-amino-acid transaminase, encoded by 27544.T000001

Genes (7): 29983.T000043, 29983.T000044, 30147.T000438, 29705.T000035, 29841.T000020, 27504.T000014, 27544.T000001

Identifier: PWY-5886
Synonyms: 4-hydroxyphenylpyruvic acid biosynthesis
Pathway class: Aromatic Compound Biosynthesis
Part of: superpathway of plastoquinol biosynthesis
Evidence in the reference record: computational

Summary (from the reference record of this pathway):
The conversion of L-tyrosine to 3-(4-hydroxyphenyl)pyruvate by an aminotransferase is a common reaction, found in most organisms. In some organisms it is part of degradative pathways (as in L-tyrosine degradation I) while in others it is part of biosynthetic pathways (as in plastoquinol-9 biosynthesis I). 3-(4-hydroxyphenyl)pyruvate is an central precursor, which is used for the synthesis of primary metabolites such as plastoquinone-9 and vitamin E, both important quinones found in all oxygenic photosynthetic organisms, as well as secondary metabolites, such as rosmarinate.
